Metabolic network bigg_iJN1463 of Pseudomonas putida (strain ATCC 47054 / DSM 6125 / CFBP 8728 / NCIMB 11950 / KT2440): one group of reactions.

- Adenosylhomocysteinase (AHCi): S-adenosyl-L-homocysteine + H2O <=> adenosine + L-homocysteine [cytoplasm]. Genes: PP_4976

Group: Hydrolases: acting on carbon-sulfur bonds (EC 3.13)
